Glyoxylate cycle in Metarhizium anisopliae BRIP 53293

Class: Carbohydrate metabolism. Proteins placed by automatic annotation (unreviewed entries).

Sub-pathway: (S)-malate from isocitrate
Step 2 of 2: malate synthase (EC 2.3.3.9). Genes: H634G_09077 (A0A0D9NPM2)
  glyoxylate + acetyl-CoA + H2O = (S)-malate + CoA + H(+) [RHEA:18181]
